Organism: Schrenkiella parvula
Source: MapMan bin assignment (PLAZA 5.0)

Genes assigned to this bin (2):
- Sp3g20390
- Sp7g12930

MapMan bin: Protein homeostasis > ubiquitin-proteasome system > 26S proteasome > 20S core particle > beta-type components > component beta type-4
Identifier: 19.2.5.1.2.4
Parent bin: Protein homeostasis > ubiquitin-proteasome system > 26S proteasome > 20S core particle > beta-type components
